Gluconeogenesis in Aquitalea aquatica

Class: Carbohydrate biosynthesis. Proteins placed by automatic annotation (unreviewed entries).

Member: pyruvate, water dikinase (EC 2.7.9.2). Genes: ppsA (H2Z84_20865, A0A838YBR9)
  pyruvate + ATP + H2O = phosphoenolpyruvate + AMP + phosphate + 2 H(+) [RHEA:11364]
Member: glucose-6-phosphate isomerase (EC 5.3.1.9). Genes: pgi (H2Z84_13420, A0A838Y3W2), pgi (H2Z84_15290, A0A838YG80)
  alpha-D-glucose 6-phosphate = beta-D-fructose 6-phosphate [RHEA:11816]
Member: triose-phosphate isomerase (EC 5.3.1.1). Genes: tpiA (H2Z84_00495, A0A838Y7T4)
  D-glyceraldehyde 3-phosphate = dihydroxyacetone phosphate [RHEA:18585]
